Organism: Mus musculus (translated from human by orthology)
Evidence: text mining, prediction, high-throughput screens or automatic expansion of pathway diagrams; not curated as such by hand

Text-mined or predicted regulation:
1. Transcription factors without a cited paper, each regulates transcription of [this gene product]: Runx1 [PAZAR, DoRothEA confidence D]

Target: Lrrc18
Identifier: Q9CQ07
Protein name: Leucine-rich repeat-containing protein 18